A KEGG organism pathway
Organism: Candidatus Formimonas warabiya (Prokaryotes > Bacteria > Clostridia > Formimonas)
Projected from a reference pathway through KEGG orthologs, so not all of it need apply to this organism.

## Reactions
  sn-Glycerol 3-phosphate <=> Glycerone phosphate. sn-Glycerol 3-phosphate + NAD+ <=> Glycerone phosphate + NADH + H+ (R00842, EC 1.1.1.94). Catalysed by glycerol-3-phosphate dehydrogenase (NAD(P)+): DCMF_04350.
  sn-Glycerol 3-phosphate <=> Glycerone phosphate. sn-Glycerol 3-phosphate + NADP+ <=> Glycerone phosphate + NADPH + H+ (R00844, EC 1.1.1.94). Catalysed by glycerol-3-phosphate dehydrogenase (NAD(P)+): DCMF_04350.
  sn-Glycerol 3-phosphate <=> Glycerone phosphate. sn-Glycerol 3-phosphate + FAD <=> Glycerone phosphate + FADH2 (R00848, EC 1.1.5.3). Catalysed by glycerol-3-phosphate dehydrogenase: DCMF_00185, DCMF_00535; glycerol-3-phosphate dehydrogenase subunit B: DCMF_00190.

## Other genes on the map
  DCMF_00195: sn-glycerol-3-phosphate dehydrogenase subunit

The pathway described above: Glycerophospholipid metabolism - Candidatus Formimonas warabiya
KEGG pathway fwa00564
Class: Metabolism > Lipid metabolism

## Modules complete in this genome
  Phosphatidylethanolamine (PE) biosynthesis, PA => PS => PE (M00093)
